# PTPRC
Organism: Pan troglodytes

Receptors in cell-cell communication lists:
1. CD22 (B-cell receptor CD22): listed by ConnectomeDB2025; inferred from the human pair; PMID 12115612
2. MRC1: listed by ConnectomeDB2025; inferred from the human pair; PMID 27601670